EMBL GEMs Janibacter anophelis NBRC 107843: Reactions with no subsystem
Organism: Janibacter anophelis NBRC 107843
20 reactions and 12 genes.

1. Alcohol dehydrogenase (propanol), EC 1.1.1.202
   NAD+ + 1-Propanol <=> H+ + NADH + Propanal  (cytosol)
   Genes: WP_068319357.1

2. 3 hydroxyacyl CoA dehydratase  3 hydroxydodecanoyl CoA
   (S)-3-Hydroxydodecanoyl-CoA <=> H2O + Trans Dodec 2 enoyl CoA  (cytosol)
   Genes: WP_068312680.1

3. NAD(P)H-flavin oxidoreductase, EC 1.5.1.39
   Reduced FMN + NADP+ => FMN + H+ + NADPH  (cytosol)
   Genes: WP_068318401.1

4. 3 hydroxyacyl CoA dehydrogenase  acetoacetyl CoA
   Acetoacetyl-CoA + H+ + NADH <=> NAD+ + S 3 Hydroxybutyryl CoA  (cytosol)
   Genes: WP_068316572.1

5. 3 hydroxyacyl CoA dehydratase  3 hydroxybutanoyl CoA
   S 3 Hydroxybutyryl CoA <=> Crotonoyl-CoA + H2O  (cytosol)
   Genes: WP_068312680.1

6. Acetohydroxy acid isomeroreductase, EC 1.1.1.86
   (S)-2-Acetolactate + H+ + NADPH => (R)-2,3-Dihydroxy-3-methylbutanoate + NADP+  (cytosol)
   Genes: WP_068312571.1

7. 3-ketoacyl-CoA thiolase, EC 2.3.1.9
   3-Oxohexanoyl-CoA + CoA => Acetyl-CoA + Butanoyl-CoA  (cytosol)
   Genes: WP_068316035.1 or WP_068317320.1

8. Hydroxymethylglutaryl CoA synthase (ir), EC 2.3.3.10
   Acetoacetyl-CoA + Acetyl-CoA + H2O => CoA + H+ + Hydroxymethylglutaryl CoA  (cytosol)

9. 3-ketoacyl-CoA thiolase, EC 2.3.1.9
   3-Oxooctanoyl-CoA + CoA => Acetyl-CoA + Hexanoyl-CoA (n-C6:0CoA)  (cytosol)
   Genes: WP_068316035.1 or WP_068317320.1

10. 3-ketoacyl-CoA thiolase, EC 2.3.1.9
   3-Oxodecanoyl-CoA + CoA => Acetyl-CoA + Octanoyl-CoA (n-C8:0CoA)  (cytosol)
   Genes: WP_068316035.1 or WP_068317320.1

11. 3-ketoacyl-CoA thiolase, EC 2.3.1.9
   3-Oxododecanoyl-CoA + CoA => Acetyl-CoA + Decanoyl-CoA (n-C10:0CoA)  (cytosol)
   Genes: WP_068316035.1 or WP_068317320.1

12. 3-ketoacyl-CoA thiolase, EC 2.3.1.9
   3-Oxotetradecanoyl-CoA + CoA => Acetyl-CoA + Dodecanoyl-CoA (n-C12:0CoA)  (cytosol)
   Genes: WP_068316035.1 or WP_068317320.1

13. 3-ketoacyl-CoA thiolase, EC 2.3.1.9
   3-Oxohexadecanoyl-CoA + CoA => Acetyl-CoA + Tetradecanoyl-CoA (n-C14:0CoA)  (cytosol)
   Genes: WP_068316035.1 or WP_068317320.1

14. Nicotinate phosphoribosyltransferase
   Nicotinate D-ribonucleotide + Diphosphate <=> H+ + Nicotinate + 5-Phospho-alpha-D-ribose 1-diphosphate  (cytosol)
   Genes: WP_084359987.1

15. OP4ENH3, EC 4.2.1.80
   H2O + 2-Oxopent-4-enoate => 4-Hydroxy-2-oxopentanoate  (cytosol)
   Genes: WP_068318762.1

16. Phosphoglycerate kinase
   3-Phospho-D-glyceroyl phosphate + ADP <=> 3-Phospho-D-glycerate + ATP  (cytosol)
   Genes: WP_068316253.1

17. Phosphoglycerate mutase, EC 5.4.2.12
   3-Phospho-D-glycerate <=> D-Glycerate 2-phosphate  (cytosol)
   Genes: WP_084359893.1

18. PPGKr, EC 3.1.3.9
   D-Glucose 6-phosphate + H2O => D-Glucose + Phosphate  (cytosol)
   Genes: WP_068318263.1

19. SCYSSL
   2 Reduced glutathione + S-Sulfo-L-cysteine <=> L-Cysteine + Oxidized glutathione + H+ + Sulfite  (cytosol)

20. Biomass reaction
   0.000215957 10-Formyltetrahydrofolate + 0.497466 L-Alanine + 0.000215957 S-Adenosyl-L-methionine + 0.286451 L-Arginine + 0.233442 L-Asparagine + 0.233442 L-Aspartate + 52.4155 ATP + 0.00504062 Calcium + 0.00504062 Chloride + 0.000557809 CoA + 9.68419e-05 Co2+ + 0.129292 CTP + 0.000686609 Cu2+ + 0.0886878 L-Cysteine + 0.0253397 DATP + 0.0261638 DCTP + 0.0261638 DGTP + 0.0253397 DTTP + 0.000215957 FAD + 0.00650293 Fe2+ + 0.00756142 Fe3+ + 0.254849 L-Glutamine + 0.254849 L-Glutamate + 0.59329 Glycine + 0.208303 GTP + 47.0666 H2O + 0.0917461 L-Histidine + 0.281354 L-Isoleucine + 0.189029 Potassium + 0.436303 L-Leucine + 0.332324 L-Lysine + 0.148832 L-Methionine + 0.00840103 Magnesium + 0.000215957 5,10-Methylenetetrahydrofolate + 0.000669178 Mn2+ + 9.68419e-05 Menaquinol 8 + 0.00177318 NAD+ + 0.000432883 NADP+ + 0.179414 L-Phenylalanine + 0.214074 L-Proline + 0.000215957 Pyridoxal 5'-phosphate + 0.000215957 Riboflavin + 0.208977 L-Serine + 0.004201 Sulfate + 0.000215957 5,6,7,8-Tetrahydrofolate + 0.000215957 Thiamine diphosphate + 0.245675 L-Threonine + 0.0550478 L-Tryptophan + 0.133541 L-Tyrosine + 0.0968419 Undecaprenyl-diphospho-N-acetylmuramoyl-(N-acetylglucosamine)-L-ala-D-glu-meso-2,6-diaminopimeloyl-D-ala-D-ala + 0.139553 UTP + 0.409798 L-Valine + 0.000330231 Zinc => 52.2462 ADP + 52.2462 H+ + 52.242 Phosphate + 0.749462 Diphosphate  (cytosol)